Polyketide sugar unit biosynthesis - Mycolicibacterium gadium
KEGG pathway mgad00523
Organism: Mycolicibacterium gadium (Prokaryotes > Bacteria > Actinomycetota > Mycolicibacterium)
Genes are placed on KEGG's reference pathway by orthology. The organism may not use every step.
Class: Metabolism > Metabolism of terpenoids and polyketides

dTDP-L-Rha biosynthesis, Glc-1P => dTDP-L-Rha (module M00793, complete in this genome):
1. D-Glucose 1-phosphate => dTDP-glucose. dTTP + D-Glucose 1-phosphate <=> Diphosphate + dTDP-glucose (R02328, EC 2.7.7.24). Catalysed by glucose-1-phosphate thymidylyltransferase: rmlA (MGAD_47270).
2. dTDP-glucose => dTDP-4-oxo-6-deoxy-D-glucose. dTDP-glucose <=> dTDP-4-oxo-6-deoxy-D-glucose + H2O (R06513, EC 4.2.1.46). Catalysed by dTDP-glucose 4,6-dehydratase: rmlB (MGAD_27350).
3. dTDP-4-oxo-6-deoxy-D-glucose <=> dTDP-4-dehydro-beta-L-rhamnose (R06514, EC 5.1.3.13). Catalysed by dTDP-4-dehydrorhamnose 3,5-epimerase: rmlC (MGAD_27360).
4. dTDP-4-dehydro-beta-L-rhamnose => dTDP-L-rhamnose. dTDP-L-rhamnose + NADP+ <=> dTDP-4-dehydro-beta-L-rhamnose + NADPH + H+ (R02777, EC 1.1.1.133). Catalysed by dTDP-4-dehydrorhamnose reductase: rmlD (MGAD_25300).

Further reactions:
dTDP-6-deoxy-beta-L-talose <=> dTDP-L-rhamnose (R10279, EC 5.1.3.25). Catalysed by dTDP-L-rhamnose 4-epimerase: MGAD_49690.

Compounds on the reference map, across all species:
D-Glucose 1-phosphate; dTDP-4-dehydro-beta-L-rhamnose; dTDP-glucose; dTDP-6-deoxy-beta-L-talose; dTDP-L-rhamnose; dTDP-4-amino-4,6-dideoxy-D-glucose; dTDP-D-glucuronate; dTDP-3,4-dioxo-2,6-dideoxy-D-glucose; dTDP-D-fucose; dTDP-4-dimethylamino-4,6-dideoxy-5-C-methyl-D-allose; dTDP-4-oxo-5-C-methyl-L-rhamnose; dTDP-4-amino-4,6-dideoxy-5-C-methyl-D-allose; dTDP-4-oxo-6-deoxy-D-glucose; dTDP-3-oxo-6-deoxy-D-glucose; dTDP-3-oxo-4,6-dideoxy-D-glucose; dTDP-3-amino-3,4,6-trideoxy-D-glucose; dTDP-D-desosamine; dTDP-6-deoxy-D-allose; dTDP-3-methyl-4-oxo-2,6-dideoxy-L-allose; dTDP-L-mycarose; Maltol; dTDP-L-megosamine; dTDP-L-olivose; dTDP-L-oleandrose; dTDP-4-oxo-2,6-dideoxy-D-glucose; dTDP-3-amino-3,6-dideoxy-D-glucose; dTDP-4-oxo-6-deoxy-D-allose; dTDP-4-oxo-2,6-dideoxy-L-mannose; dTDP-4-oxo-2,6-dideoxy-D-allose; dTDP-D-mycaminose; dTDP-3-amino-2,3,6-trideoxy-4-keto-D-glucose; dTDP-5-dimethyl-L-lyxose; dTDP-3-oxo-2,6-dideoxy-D-glucose; dTDP-2,6-dideoxy-D-kanosamine; dTDP-D-angolosamine; dTDP-4-oxo-2,3,6-trideoxy-D-glucose; dTDP-4-amino-2,3,4,6-tetradeoxy-D-glucose; dTDP-D-forosamine; dTDP-3-methyl-4-oxo-2,6-dideoxy-D-glucose; dTDP-3-amino-3,6-dideoxy-alpha-D-galactopyranose; dTDP-3-dimethylamino-3,6-dideoxy-alpha-D-galactopyranose; dTDP-3-dehydro-6-deoxy-alpha-D-galactopyranose; dTDP-3-acetamido-3,6-dideoxy-alpha-D-galactopyranose; dTDP-alpha-D-fucofuranose; dTDP-3-O-methyl-4-oxo-2,6-dideoxy-L-mannose; dTDP-3-N,N-dimethylamino-2,3,6-trideoxy-4-keto-D-glucose; dTDP-3-N,N-dimethylamino-4-oxo-2,3,6-trideoxy-L-allose; dTDP-4-hydroxyamino-4,6-dideoxy-alpha-D-glucose; dTDP-4-deoxy-4-thio-alpha-D-digitoxose; dTDP-3-O-methyl-beta-L-rhamnose; dTDP-4-oxo-alpha-D-xylose; dTDP-4-oxo-2-deoxy-alpha-D-pentos-2-ene; dTDP-4-oxo-2-deoxy-beta-L-xylose; dTDP-4-amino-2,4-dideoxy-beta-L-xylose; dTDP-4-methylamino-2,4-dideoxy-beta-L-xylose; dTDP-4-ethylamino-3-O-methyl-2,4-dideoxy-L-threo-pentopyranose; dTDP-3-methyl-4-oxo-alpha-D-ribopyranose; dTDP-madurosamine

Modules complete in this genome:
dTDP-L-Rha biosynthesis, Glc-1P => dTDP-L-Rha (M00793)

Related pathways:
Novobiocin biosynthesis; Amino sugar and nucleotide sugar metabolism; Streptomycin biosynthesis; Biosynthesis of enediyne antibiotics
